A KEGG organism pathway
Organism: Lynx rufus (bobcat) (Eukaryotes > Animals > Mammals > Carnivora)
Derived from the reference map by orthology, which does not show that the pathway is active here.

Interactions and regulation (reference wiring, genes placed by orthology):
BGC 945 inhibits TYMS.
Plevitrexed (INN) inhibits TYMS.
Talotrexin ammonium (USAN) inhibits DHFR.
Trimetrexate (USAN/INN) inhibits DHFR.
CHUK/IKBKB/IKBKG indirectly activates NFKB1/RELA.
NFKB1/RELA induces expression of TNF, IL1B and IL6.

Genes:
DHFR (124518565): dihydrofolate reductase isoform X1 [K00287; EC 1.5.1.3]
MTR (124518627): 5-methyltetrahydrofolate--homocysteine methyltransferase [K00548; EC 2.1.1.13]
TYMS (124517594): thymidylate synthase [K00560; EC 2.1.1.45]
SHMT2 (124502327): serine hydroxymethyltransferase, mitochondrial [K00600; EC 2.1.2.1]
SHMT1 (124519587): serine hydroxymethyltransferase, cytosolic [K00600; EC 2.1.2.1]
ATIC (124515833): phosphoribosylaminoimidazolecarboxamide formyltransferase / IMP cyclohydrolase [K00602; EC 2.1.2.3, 3.5.4.10]
GGH (124507681): gamma-glutamyl hydrolase-like [K01307; EC 3.4.19.9]
FPGS (124504579): folylpolyglutamate synthase, mitochondrial isoform X1 [K01930; EC 6.3.2.17]
NFKB1 (124520800): nuclear factor NF-kappa-B p105 subunit [K02580]
TNF (124528979): tumor necrosis factor superfamily, member 2 [K03156]
CHUK (124507057): inhibitor of nuclear factor kappa-B kinase subunit alpha isoform X1 [K04467; EC 2.7.11.10]
IL1B (124503033): interleukin 1 beta [K04519]
RELA (124504954): transcription factor p65 [K04735]
IL6 (124524718): interleukin 6 [K05405]
ABCC1 (124517880): multidrug resistance-associated protein 1 isoform X1 [K05665; EC 7.6.2.3]
ABCC2 (124506269): ATP-binding cassette sub-family C member 2-like [K05666]
ABCC3 (124512807): LOW QUALITY PROTEIN: ATP-binding cassette sub-family C member 3-like [K05667]
ABCC5 (124525936): ATP-binding cassette, subfamily C (CFTR/MRP), member 5 [K05668]
ABCC4 (124513256): ATP-binding cassette sub-family C member 4 isoform X1 [K05673]
ABCG2 (124520264): broad substrate specificity ATP-binding cassette transporter ABCG2 [K05681]
IKBKB (124521298): inhibitor of nuclear factor kappa-B kinase subunit beta isoform X1 [K07209; EC 2.7.11.10]
IKBKG (124525847): NF-kappa-B essential modulator isoform X1 [K07210]
GART (124526344): phosphoribosylamine--glycine ligase / phosphoribosylglycinamide formyltransferase / phosphoribosylformylglycinamidine cyclo-ligase [K11787; EC 6.3.4.13, 2.1.2.2, 6.3.3.1]
SLC19A1 (124526221): solute carrier family 19 (folate transporter), member 1 [K14609]
SLC46A1 (124513030): MFS transporter, PCFT/HCP family, solute carrier family 46 (folate transporter), member 1 [K14613]
MTHFR (124514789): methylenetetrahydrofolate reductase (NADPH) [K25004; EC 1.5.1.53]

The pathway described above: Antifolate resistance - Lynx rufus (bobcat)
KEGG pathway lruf01523
Class: Human Diseases > Drug resistance: antineoplastic
